Menaquinone biosynthesis in Secundilactobacillus malefermentans CBA3618

Genome GCF_008033155.1 (Bacilli); 3 of 12 orthologous groups present.

- MenH, 2-succinyl-6-hydroxy-2,4-cyclohexadiene-1-carboxylate synthase (COG0596; EC 4.2.99.20): FGL90_RS02490 (WP_147656700.1, 303 aa), FGL90_RS03700 (WP_010619230.1, 261 aa), FGL90_RS04500 (WP_029327473.1, 291 aa)
- MenE/FadK, O-succinylbenzoic acid-CoA ligase (COG0318; EC 6.2.1.26): FGL90_RS02065 (WP_147656646.1, 513 aa)
- MtnN, Futalosine hydrolase (COG0775; EC 3.2.2.26): FGL90_RS00980 (WP_010620104.1, 231 aa)
Not found in this genome: MenF (COG1169), MenD (COG1165), MenC (COG1441), MenB (COG0447), FadM (COG0824), MenA (COG1575), MqnA (COG1427), Add (COG1816), MqnD (COG2107)
